MapMan bin: Carbohydrate metabolism > mannose metabolism > phosphomannose isomerase (PMI)
Species: Prasinoderma coloniale
Database: MapMan bin assignment (PLAZA 5.0)
Identifier: 3.6.1
Parent bin: Carbohydrate metabolism > mannose metabolism

Genes assigned to this bin (1):
- PRCOL_00001423
